A KEGG organism pathway
Organism: Bombus pyrosoma (Eukaryotes > Animals > Insects > Hymenoptera)
Derived from the reference map by orthology, which does not show that the pathway is active here.

Reactions
Imidazole-4-acetaldehyde => Imidazole-4-acetate. Imidazole-4-acetaldehyde + NAD+ + H2O <=> Imidazole-4-acetate + NADH + H+ (R04065, EC 1.2.1.3). Catalysed by aldehyde dehydrogenase (NAD+): Aldh (122570023), 122577193; aldehyde dehydrogenase family 7 member A1: Aldh7A1 (122570890).
Carnosine => L-Histidine. Carnosine + H2O <=> beta-Alanine + L-Histidine (R01166, EC 3.4.13.18). Catalysed by cytosolic nonspecific dipeptidase: Cndp2 (122569277).
L-Histidine => Histamine. L-Histidine <=> Histamine + CO2 (R01167, EC 4.1.1.22). Catalysed by histidine decarboxylase: Hdc (122568756).
N-Methylhistamine => Methylimidazole acetaldehyde. N-Methylhistamine + H2O + Oxygen <=> Methylimidazole acetaldehyde + Ammonia + Hydrogen peroxide (R04674, EC 1.4.3.4). Catalysed by monoamine oxidase: 122573732.
Methylimidazole acetaldehyde => Methylimidazoleacetic acid. Methylimidazole acetaldehyde + NAD+ + H2O <=> Methylimidazoleacetic acid + NADH + H+ (R04996, EC 1.2.1.5). Catalysed by aldehyde dehydrogenase (NAD(P)+): Aldh-III (122570717).
Carnosine => beta-Alanyl-N(pi)-methyl-L-histidine. S-Adenosyl-L-methionine + Carnosine <=> S-Adenosyl-L-homocysteine + beta-Alanyl-N(pi)-methyl-L-histidine (R02144, EC 2.1.1.22). Catalysed by carnosine N-methyltransferase: 122574537.

The pathway described above: Histidine metabolism - Bombus pyrosoma
KEGG pathway bpyo00340
Class: Metabolism > Amino acid metabolism
